Organism: Xenorhabdus stockiae. Proteins placed by automatic annotation (unreviewed entries).

Sub-pathway: S-adenosyl-L-methionine from L-methionine
Step 1 of 1: methionine adenosyltransferase (EC 2.5.1.6). Genes: metK (Xsto_02276, A0A2D0KP17)
  L-methionine + ATP + H2O = S-adenosyl-L-methionine + phosphate + diphosphate [RHEA:21080]

Pathway: S-adenosyl-L-methionine biosynthesis (amino-acid biosynthesis) in Xenorhabdus stockiae.
